Pathway: Pentose phosphate pathway - Microbulbifer aggregans
KEGG pathway micc00030
Organism: Microbulbifer aggregans (Prokaryotes > Bacteria > other Gammaproteobacteria > Microbulbifer)
Derived from the reference map by orthology, which does not show that the pathway is active here.
Class: Metabolism > Carbohydrate metabolism

The pentose phosphate pathway is a process of glucose turnover that produces NADPH as reducing equivalents and pentoses as essential parts of nucleotides. There are two different phases in the pathway. One is irreversible oxidative phase in which glucose-6P is converted to ribulose-5P by oxidative decarboxylation, and NADPH is generated. The other is reversible non-oxidative phase in which phosphorylated sugars are interconverted to generate xylulose-5P, ribulose-5P, and ribose-5P. Phosphoribosyl pyrophosphate (PRPP) formed from ribose-5P is an activated compound used in the biosynthesis of histidine and purine/pyrimidine nucleotides. This pathway map also shows the Entner-Doudoroff pathway where 6-P-gluconate is dehydrated and then cleaved into pyruvate and glyceraldehyde-3P.

Pentose phosphate pathway (Pentose phosphate cycle) (module M00004, complete in this genome)
Step 1: beta-D-Glucose 6-phosphate => D-Glucono-1,5-lactone 6-phosphate. beta-D-Glucose 6-phosphate + NADP+ <=> D-Glucono-1,5-lactone 6-phosphate + NADPH + H+ (R02736, EC 1.1.1.363, 1.1.1.49). Catalysed by glucose-6-phosphate 1-dehydrogenase: zwf (AUP74_00054). Alternatively: beta-D-Glucose 6-phosphate + NAD+ <=> D-Glucono-1,5-lactone 6-phosphate + NADH + H+ (R10907, EC 1.1.1.363). Catalysed by glucose-6-phosphate 1-dehydrogenase: zwf.
Step 2: D-Glucono-1,5-lactone 6-phosphate => 6-Phospho-D-gluconate. D-Glucono-1,5-lactone 6-phosphate + H2O <=> 6-Phospho-D-gluconate (R02035, EC 3.1.1.31). Catalysed by 6-phosphogluconolactonase: pgl (AUP74_00053).
Step 3: 6-Phospho-D-gluconate => D-Ribulose 5-phosphate. 6-Phospho-D-gluconate + NADP+ <=> D-Ribulose 5-phosphate + CO2 + NADPH + H+ (R01528, EC 1.1.1.44). Catalysed by 6-phosphogluconate dehydrogenase: gndA (AUP74_03054). Alternatively: 6-Phospho-D-gluconate + NAD+ <=> D-Ribulose 5-phosphate + CO2 + NADH + H+ (R10221, EC 1.1.1.343). Catalysed by 6-phosphogluconate dehydrogenase: gndA.
Step 4: D-Ribulose 5-phosphate <=> D-Xylulose 5-phosphate (R01529, EC 5.1.3.1). Catalysed by ribulose-phosphate 3-epimerase: rpe (AUP74_01301).
Step 5: From the product of step 3: D-Ribulose 5-phosphate <=> D-Ribose 5-phosphate. D-Ribose 5-phosphate <=> D-Ribulose 5-phosphate (R01056, EC 5.3.1.6). Catalysed by ribose 5-phosphate isomerase A: rpiA (AUP74_00499).
Step 6: D-Ribose 5-phosphate + D-Xylulose 5-phosphate <=> Sedoheptulose 7-phosphate + D-Glyceraldehyde 3-phosphate. Sedoheptulose 7-phosphate + D-Glyceraldehyde 3-phosphate <=> D-Ribose 5-phosphate + D-Xylulose 5-phosphate (R01641, EC 2.2.1.1). Catalysed by transketolase: tktA (AUP74_00602).
Step 7: Sedoheptulose 7-phosphate + D-Glyceraldehyde 3-phosphate <=> D-Erythrose 4-phosphate + D-Fructose 6-phosphate (R08575, EC 2.2.1.2). Catalysed by transaldolase: tal (AUP74_00107).
Step 8: D-Erythrose 4-phosphate + D-Xylulose 5-phosphate <=> D-Fructose 6-phosphate + D-Glyceraldehyde 3-phosphate. D-Fructose 6-phosphate + D-Glyceraldehyde 3-phosphate <=> D-Erythrose 4-phosphate + D-Xylulose 5-phosphate (R01067, EC 2.2.1.1). Catalysed by transketolase: tktA.
Step 9: D-Fructose 6-phosphate <=> alpha-D-Glucose 6-phosphate. alpha-D-Glucose 6-phosphate <=> D-Fructose 6-phosphate (R13199, EC 5.3.1.9). Catalysed by glucose-6-phosphate isomerase: pgi_1 (AUP74_00056), pgi_3 (AUP74_03274), pgi_2 (AUP74_01826).
Step 10: alpha-D-Glucose 6-phosphate <=> beta-D-Glucose 6-phosphate (R02739, EC 5.3.1.9). Catalysed by glucose-6-phosphate isomerase: pgi_1, pgi_3, pgi_2.

Entner-Doudoroff pathway, glucose-6P => glyceraldehyde-3P + pyruvate (module M00008, complete in this genome)
Step 1: beta-D-Glucose 6-phosphate => D-Glucono-1,5-lactone 6-phosphate. Reaction R02736 (zwf), as in step 1 of module M00004.
Step 2: D-Glucono-1,5-lactone 6-phosphate => 6-Phospho-D-gluconate. Reaction R02035 (pgl), as in step 2 of module M00004.
Step 3: 6-Phospho-D-gluconate => 2-Dehydro-3-deoxy-6-phospho-D-gluconate. 6-Phospho-D-gluconate <=> 2-Dehydro-3-deoxy-6-phospho-D-gluconate + H2O (R02036, EC 4.2.1.12). Catalysed by phosphogluconate dehydratase: edd (AUP74_00055).
Step 4: 2-Dehydro-3-deoxy-6-phospho-D-gluconate <=> D-Glyceraldehyde 3-phosphate + Pyruvate (R05605, EC 4.1.2.14). Catalysed by 2-dehydro-3-deoxyphosphogluconate aldolase / (4S)-4-hydroxy-2-oxoglutarate aldolase: eda (AUP74_00052).

Formaldehyde assimilation, ribulose monophosphate pathway (module M00345, partly present)
Step 1: D-Ribulose 5-phosphate + Formaldehyde <=> D-arabino-Hex-3-ulose 6-phosphate. Reaction R05338. No gene is listed for this step.
Step 2: D-arabino-Hex-3-ulose 6-phosphate <=> D-Fructose 6-phosphate. Reaction R05339. No gene is listed for this step.
Step 3: D-Fructose 6-phosphate => D-Fructose 1,6-bisphosphate. ATP + D-Fructose 6-phosphate <=> ADP + D-Fructose 1,6-bisphosphate (R00756, EC 2.7.1.11). Catalysed by ATP-dependent phosphofructokinase / diphosphate-dependent phosphofructokinase: pfkA1 (AUP74_01688).
Step 4: D-Fructose 1,6-bisphosphate <=> D-Glyceraldehyde 3-phosphate. D-Fructose 1,6-bisphosphate <=> Glycerone phosphate + D-Glyceraldehyde 3-phosphate (R01068, EC 4.1.2.13). Catalysed by fructose-bisphosphate aldolase, class I: fda_2 (AUP74_02069); fructose-bisphosphate aldolase, class II: fda_1 (AUP74_00581).

Further reactions
* D-Ribose 5-phosphate <=> 5-Phospho-alpha-D-ribose 1-diphosphate. ATP + D-Ribose 5-phosphate <=> AMP + 5-Phospho-alpha-D-ribose 1-diphosphate (R01049, EC 2.7.6.1). Catalysed by ribose-phosphate pyrophosphokinase: prs_1 (AUP74_00038), prs_2 (AUP74_00974), prs2 (AUP74_01986).
* D-Fructose 6-phosphate <=> D-Fructose 1,6-bisphosphate. Diphosphate + D-Fructose 6-phosphate <=> Orthophosphate + D-Fructose 1,6-bisphosphate (R00764, EC 2.7.1.90). Catalysed by ATP-dependent phosphofructokinase / diphosphate-dependent phosphofructokinase: pfkA1.
* alpha-D-Glucose 6-phosphate <=> beta-D-Fructose 6-phosphate (R02740, EC 5.3.1.9). Catalysed by glucose-6-phosphate isomerase: pgi_1, pgi_3, pgi_2.
* alpha-D-Ribose 1-phosphate <=> D-Ribose 5-phosphate (R01057, EC 5.4.2.2). Catalysed by phosphomannomutase / phosphoglucomutase: algC_1 (AUP74_00812).

Modules complete in this genome
* Pentose phosphate pathway (Pentose phosphate cycle) (M00004)
* PRPP biosynthesis, ribose-5P => PRPP (M00005)
* Pentose phosphate pathway, oxidative phase, glucose-6P => ribulose-5P (M00006)
* Pentose phosphate pathway, non-oxidative phase, fructose-6P => ribose-5P (M00007)
* Entner-Doudoroff pathway, glucose-6P => glyceraldehyde-3P + pyruvate (M00008)
